Pyrimidine metabolism in Actinobaculum massiliense FC3
Subsystem of EMBL GEMs Actinobaculum massiliense FC3, a genome-scale metabolic model of Actinobaculum massiliense FC3. It holds 3 reactions and 2 genes.
The model file names no subsystems; reactions are grouped by the subsystem or pathway that their identifiers have in BiGG, VMH, KEGG or MetaCyc, so a group may be only a fragment of its pathway.

1. DCTP deaminase, EC 3.5.4.13
   CTP + H+ + H2O => Ammonium + UTP  (cytosol)
   Genes: WP_007000723.1

2. ITP:cytidine 5'-phosphotransferase, EC 2.7.1.48
   Cytidine + ITP => CMP + H+ + IDP  (cytosol)
   Genes: WP_040316920.1

3. Uridine kinase (ITP:Uridine), EC 2.7.1.48
   ITP + Uridine => H+ + IDP + UMP  (cytosol)
   Genes: WP_040316920.1

Genes: WP_007000723.1, WP_040316920.1